Gut microbiome atlas model msp_0141: Nicotinate and nicotinamide metabolism
Organism: Blautia massiliensis (metagenomic species pangenome msp_0141)
15 reactions.
The model file names no subsystems; reactions are grouped by the subsystem or pathway that their identifiers have in BiGG, VMH, KEGG or MetaCyc, so a group may be only a fragment of its pathway.

1. NAD+ phosphohydrolase, EC 3.6.1.22, 3.6.1.9
   H2O + NAD => AMP + Nicotinamide ribonucleotide  (cytosol)

2. ATP:nicotinamide-nucleotide adenylyltransferase, EC 2.7.7.1, 2.7.7.18
   ATP + Nicotinamide ribonucleotide <=> NAD + PPi  (cytosol)

3. Nicotinamide-D-ribonucleotide amidohydrolase, EC 3.5.1.42
   H2O + Nicotinamide ribonucleotide => NH3 + Nicotinate ribonucleotide  (cytosol)

4. Nicotinate D-ribonucleotide:pyrophosphate phosphoribosyltransferase, EC 2.4.2.11
   PPi + Nicotinate ribonucleotide <=> H+ + PRPP + Niacin  (cytosol)

5. Nicotinate-nucleotide:pyrophosphate phosphoribosyltransferase, EC 2.4.2.19
   CO2 + PPi + Nicotinate ribonucleotide <=> 2 H+ + PRPP + Quinolinate  (cytosol)

6. Nicotinate D-ribonucleoside:orthophosphate ribosyltransferase, EC 2.4.2.1
   Phosphate + Nicotinate D-ribonucleoside <=> Niacin + Ribose 1-phosphate  (cytosol)

7. N-Ribosylnicotinamide:orthophosphate ribosyltransferase, EC 2.4.2.1
   Phosphate + N-Ribosylnicotinamide <=> Nicotinamide + Ribose 1-phosphate  (cytosol)

8. ATP:nicotinamide-nucleotide adenylyltransferase, EC 2.7.7.1, 2.7.7.18
   ATP + Nicotinate ribonucleotide <=> PPi + Deamido-NAD  (cytosol)

9. Deamido-NAD+:L-glutamine amido-ligase (AMP-forming), EC 6.3.5.1
   H2O + ATP + L-Glutamine + Deamido-NAD => NAD + PPi + AMP + L-Glutamate  (cytosol)

10. Deamino-NAD+ nucleotidohydrolase, EC 3.6.1.9, 3.6.1.22
   H2O + Deamido-NAD => AMP + Nicotinate ribonucleotide  (cytosol)

11. Nicotinate D-ribonucleotide phosphohydrolase, EC 3.1.3.5
   H2O + Nicotinate ribonucleotide => Phosphate + H+ + Nicotinate D-ribonucleoside  (cytosol)

12. Nicotinamide ribonucleotide phosphohydrolase, EC 3.1.3.5
   H2O + Nicotinamide ribonucleotide => Phosphate + H+ + N-Ribosylnicotinamide  (cytosol)

13. ATP:NAD+ 2'-phosphotransferase, EC 2.7.1.23
   ATP + NAD => NADP + ADP  (cytosol)

14. L-aspartate oxidase, EC 1.4.3.16
   O2 + L-Aspartate => H2O2 + H+ + Iminoaspartate  (cytosol)

15. quinolinate synthase, EC 2.5.1.72
   Glycerone-phosphate + Iminoaspartate => 2 H2O + Phosphate + H+ + Quinolinate  (cytosol)